Pyridoxal 5'-phosphate salvage pathway

Organism: Manihot esculenta
Source: Plant Reactome R-MES-1119534; GO: pyridoxal 5'-phosphate salvage (GO:0009443)

Inferred computationally, by protein orthology, from the curated rice pathway; names of forms and residue numbers follow that pathway's proteins.

Parent pathway: Cofactor biosyntheses

Steps, following the curated links (steps without a link are placed after those that make their inputs):

1. ATP+pyridoxamine->ADP+pyridoxamine 5'-phosphate
ATP + PXA -> PXAP + ADP
Takes place in: cytosol
Enzyme or catalyst: LOC110619635, pyridoxal kinase activity (EC 2.7.1.35)
Where:
  PXA = pyridoxamine
  PXAP = pyridoxamine 5'-phosphate
Leads to: step 2

2. Pyridoxamine-phosphate oxidase
PXAP + H2O + O2 -> H2O2 + NH3 + PXLP
Takes place in: cytosol
Enzyme or catalyst: pyridoxal 5'-phosphate synthase, pyridoxamine phosphate oxidase activity (EC 1.4.3.5)
Where:
  PXLP = pyridoxal 5'-phosphate(2-)
  pyridoxal 5'-phosphate synthase = any of LOC110614773, LOC110603206, Homologues of pyridoxamine 5'-phosphate oxidase family protein (LOC_OS10G23120.1)
  Homologues of pyridoxamine 5'-phosphate oxidase family protein (LOC_OS10G23120.1) = any of LOC110605585, LOC110606729

3. pyridoxal 5'-phosphate synthase
PDXP + O2 -> H2O2 + PXLP
Takes place in: cytosol
Enzyme or catalyst: pyridoxal 5'-phosphate synthase, pyridoxamine phosphate oxidase activity (EC 1.4.3.5)
Where:
  PDXP = pyridoxine 5'-phosphate

4. Pyridoxal kinase
ATP + PXL -> ADP + PXLP
Takes place in: cytosol
Enzyme or catalyst: LOC110619635, pyridoxal kinase activity (EC 2.7.1.35)
Where:
  PXL = pyridoxal

Genes (5): LOC110603206, LOC110605585, LOC110606729, LOC110614773, LOC110619635